Gut microbiome atlas model msp_1824: Phosphonate and phosphinate metabolism
Organism: unclassified Prevotella (metagenomic species pangenome msp_1824)
3 reactions.
The model file names no subsystems; reactions are grouped by the subsystem or pathway that their identifiers have in BiGG, VMH, KEGG or MetaCyc, so a group may be only a fragment of its pathway.

1. Phosphoenolpyruvate 2,3-phosphonomutase, EC 5.4.2.9
   Phosphoenolpyruvate → H+ + 3-Phosphonopyruvate  (cytosol)

2. (2-Aminoethyl)phosphonate:pyruvate aminotransferase, EC 2.6.1.37
   Pyruvate + Ciliatine ⇌ L-Alanine + Phosphonoacetaldehyde  (cytosol)

3. acetyl-CoA:demethylphosphinothricin N-acetyltransferase, EC 2.3.1.-, 2.3.1.183
   Acetyl-CoA + Demethylphosphinothricin ⇌ CoA + N-Adpt  (cytosol)